A KEGG organism pathway
Organism: Pediococcus acidilactici (Prokaryotes > Bacteria > Bacilli > Pediococcus)
Projected from a reference pathway through KEGG orthologs, so not all of it need apply to this organism.

Reaction sequence 1
(1) Pyruvate + Thiamin diphosphate => 2-(alpha-Hydroxyethyl)thiamine diphosphate. Pyruvate + Thiamin diphosphate <=> 2-(alpha-Hydroxyethyl)thiamine diphosphate + CO2 (R00014, EC 1.2.4.1). Catalysed by pyruvate dehydrogenase E1 component subunit alpha: A4V11_06375; pyruvate dehydrogenase E1 component subunit beta: A4V11_06370.
(2) 2-(alpha-Hydroxyethyl)thiamine diphosphate + Enzyme N6-(lipoyl)lysine <=> [Dihydrolipoyllysine-residue acetyltransferase] S-acetyldihydrolipoyllysine + Thiamin diphosphate (R03270, EC 1.2.4.1). Catalysed by pyruvate dehydrogenase E1 component subunit alpha: A4V11_06375; pyruvate dehydrogenase E1 component subunit beta: A4V11_06370.
(3) [Dihydrolipoyllysine-residue acetyltransferase] S-acetyldihydrolipoyllysine <=> Acetyl-CoA + Enzyme N6-(dihydrolipoyl)lysine. Acetyl-CoA + Enzyme N6-(dihydrolipoyl)lysine <=> CoA + [Dihydrolipoyllysine-residue acetyltransferase] S-acetyldihydrolipoyllysine (R02569, EC 2.3.1.12). Catalysed by pyruvate dehydrogenase E2 component (dihydrolipoyllysine-residue acetyltransferase): A4V11_06365.
Alternative to steps 1-3: Pyruvate => Acetyl-CoA. Pyruvate + CoA + NAD+ <=> Acetyl-CoA + CO2 + NADH + H+ (R00209, EC 1.2.1.104). Catalysed by pyruvate dehydrogenase E1 component subunit alpha: A4V11_06375; pyruvate dehydrogenase E1 component subunit beta: A4V11_06370; dihydrolipoyl dehydrogenase: A4V11_06360; pyruvate dehydrogenase E2 component (dihydrolipoyllysine-residue acetyltransferase): A4V11_06365.
(4) Enzyme N6-(dihydrolipoyl)lysine <=> Enzyme N6-(lipoyl)lysine. Enzyme N6-(dihydrolipoyl)lysine + NAD+ <=> Enzyme N6-(lipoyl)lysine + NADH + H+ (R07618, EC 1.8.1.4). Catalysed by dihydrolipoyl dehydrogenase: A4V11_06360.

Reaction sequence 2
(1) Acetyl-CoA <=> Acetyl phosphate. Acetyl-CoA + Orthophosphate <=> CoA + Acetyl phosphate (R00230, EC 2.3.1.8). Catalysed by phosphate acetyltransferase: A4V11_08405.
(2) Acetyl phosphate <=> Acetate. ATP + Acetate <=> ADP + Acetyl phosphate (R00315, EC 2.7.2.1). Catalysed by acetate kinase: A4V11_08160, A4V11_08400, A4V11_06705.

Further reactions
Pyruvate <=> Phosphoenolpyruvate. ATP + Pyruvate + H2O <=> AMP + Phosphoenolpyruvate + Orthophosphate (R00199, EC 2.7.9.2). Catalysed by pyruvate, water dikinase: A4V11_03220.
Phosphoenolpyruvate => Pyruvate. ATP + Pyruvate <=> ADP + Phosphoenolpyruvate (R00200, EC 2.7.1.40). Catalysed by pyruvate kinase: A4V11_02280.
Pyruvate => Acetyl phosphate. Pyruvate + Orthophosphate + Oxygen <=> Acetyl phosphate + Hydrogen peroxide + CO2 (R00207, EC 1.2.3.3). Catalysed by pyruvate oxidase: A4V11_07505, A4V11_04595.
Acetyl phosphate => Acetate. Acetyl phosphate + H2O <=> Acetate + Orthophosphate (R00317, EC 3.6.1.7). Catalysed by acylphosphatase: A4V11_00840.
Acetyl-CoA => Acetoacetyl-CoA. 2 Acetyl-CoA <=> CoA + Acetoacetyl-CoA (R00238, EC 2.3.1.9). Catalysed by acetyl-CoA C-acetyltransferase: A4V11_01885.
Acetyl-CoA => Malonyl-CoA. ATP + Acetyl-CoA + HCO3- <=> ADP + Orthophosphate + Malonyl-CoA (R00742, EC 6.4.1.2). Catalysed by acetyl-CoA carboxylase, biotin carboxylase subunit: A4V11_01250, A4V11_04960; acetyl-CoA carboxylase carboxyl transferase subunit alpha: A4V11_01260, A4V11_04950; acetyl-CoA carboxylase carboxyl transferase subunit beta: A4V11_01255, A4V11_04955; acetyl-CoA carboxylase biotin carboxyl carrier protein: A4V11_01240, A4V11_04965.
(R)-Lactate <=> Pyruvate. (R)-Lactate + NAD+ <=> Pyruvate + NADH + H+ (R00704, EC 1.1.1.28). Catalysed by D-lactate dehydrogenase: A4V11_01320.
Phosphoenolpyruvate => Pyruvate. Nucleoside triphosphate + Pyruvate <=> NDP + Phosphoenolpyruvate (R02320, EC 2.7.1.40). Catalysed by pyruvate kinase: A4V11_02280.
(S)-Malate <=> Fumarate. (S)-Malate <=> Fumarate + H2O (R01082, EC 4.2.1.2). Catalysed by fumarate hydratase, class II: A4V11_05505.
(S)-Malate => (S)-Lactate. (S)-Malate <=> (S)-Lactate + CO2 (R11074, EC 4.1.1.101). Catalysed by malolactic enzyme: A4V11_05510.
(S)-Lactate <=> Pyruvate. (S)-Lactate + NAD+ <=> Pyruvate + NADH + H+ (R00703, EC 1.1.1.27). Catalysed by L-lactate dehydrogenase: A4V11_07695, A4V11_05190.
Ethanol <=> Acetaldehyde. Ethanol + NAD+ <=> Acetaldehyde + NADH + H+ (R00754, EC 1.1.1.1). Catalysed by alcohol dehydrogenase, propanol-preferring: adhP (A4V11_05065).

Name of this pathway: Pyruvate metabolism - Pediococcus acidilactici
KEGG pathway paci00620
Class: Metabolism > Carbohydrate metabolism

Modules complete in this genome
Phosphate acetyltransferase-acetate kinase pathway, acetyl-CoA => acetate (M00579)
Pyruvate oxidation, pyruvate => acetyl-CoA (M00307)
